coenzyme A biosynthesis I (prokaryotic)

Organism: Cajanus Cajan
Source: PigeonpeaCyc enzyme list, placed on PMN pathways by enzyme name (computationally predicted pathway/genome database)

Identifier: COA-PWY
Synonyms: CoA biosynthesis
Pathway class: Coenzyme A Biosynthesis
Linked pathways: (R)-4'-phosphopantothenate -> phosphopantothenate biosynthesis I; 3'-dephospho-CoA -> citrate lyase activation
Evidence in the reference record: experimental

Summary (from the reference record of this pathway):
General background: Coenzyme A (CoA) is a cofactor of ubiquitous occurrence in plants, bacteria and animals needed in a large number of enzymatic reactions central to intermediary metabolism, including the oxidation of fatty acids, carbohydrates, and amino acids. Coenzyme A is the common acyl carrier in prokaryotic and eukaryotic cells required for a multitude of reactions for both biosynthetic and degradative pathways amongst others forming derivatives that are key intermediates in energy metabolism [PMID 16415216]. The biosynthesis of CoA is of equal importance with regard to its recognition as a target for antibacterial drug discovery and to the association of human neurodegenerative disorder with mutations in pantothenate kinase [PMID 15893380]. About the pathway: The biosynthesis of CoA is carried out from pantothenate in five enzymatic steps. All of the enzymes involved have been recently identified in Arabidopsis thaliana and the metabolic sequence confirmed in vitro by combining the recombinant enzymes [PMID 12860978]. Pantothenate kinase, the enzyme catalyzing the first step, phosphorylates 4'-phosphopantothenate to 4'-phosphopantothenate followed by the addition of cysteine resulting in the formation of (R)-4'-phospho-N-pantothenoylcysteine (PPC). PPC is decarboxylated in the next reaction to 4'-phosphopantetheine and then in two successive reactions converted to CoA by the enzymatic action of 4'-phosphopantetheine adenylyltransferase and dephospho-CoA kinase [PMID 12860978] [PMID 12614618]. The reactions in the biosynthetic route towards CoA parallel the reaction sequence obtained in bacteria but differ regarding the functionality of the involved enzymes. In plants every step is catalyzed by single monofunctional enzymes, whereas in bacteria and mammals bifunctional enzymes are employed [PMID 16415216].

Steps:
1. (R)-4'-phosphopantothenate + L-cysteine + CTP => (R)-4'-phosphopantothenoyl-L-cysteine + diphosphate + CMP + H+ (EC 6.3.2.5; P-PANTOCYSLIG-RXN)
   enzyme: phosphopantothenoylcysteine synthetase, encoded by CAJAN_08202.1
2. H+ + (R)-4'-phosphopantothenoyl-L-cysteine => 4'-phosphopantetheine + CO2 (EC 4.1.1.36; P-PANTOCYSDECARB-RXN)
   enzyme: 4'-phosphopantothenoylcysteine decarboxylase, encoded by CAJAN_20612.1, CAJAN_18321.1, CAJAN_18323.1
3. H+ + 4'-phosphopantetheine + ATP => 3'-dephospho-CoA + diphosphate (EC 2.7.7.3; PANTEPADENYLYLTRAN-RXN)
   no enzyme is linked to this step in the database
4. 3'-dephospho-CoA + ATP => coenzyme A + ADP + H+ (EC 2.7.1.24; DEPHOSPHOCOAKIN-RXN)
   enzyme: dephospho-CoA kinase, encoded by CAJAN_10298.1

Genes (5): CAJAN_08202.1, CAJAN_20612.1, CAJAN_18321.1, CAJAN_18323.1, CAJAN_10298.1
